Organism: Rattus norvegicus (translated from human by orthology)

Regulation collected from pathway and interaction resources:
1. Binding partners, no direction known: Apmap [HPRD, SPIKE; PMID 16169070]

Target: A6IAI6
Identifier: A6IAI6